Organism: Acetivibrio straminisolvens JCM 21531. Proteins placed by automatic annotation (unreviewed entries).

Sub-pathway: (R)-pantoate from 3-methyl-2-oxobutanoate
Step 1 of 2: 3-methyl-2-oxobutanoate hydroxymethyltransferase (EC 2.1.2.11). Genes: panB (JCM21531_2601, W4V7B9)
  (6R)-5,10-methylene-5,6,7,8-tetrahydrofolate + 3-methyl-2-oxobutanoate + H2O = 2-dehydropantoate + (6S)-5,6,7,8-tetrahydrofolate [RHEA:11824]

Sub-pathway: beta-alanine from L-aspartate
Step 1 of 1: aspartate 1-decarboxylase (EC 4.1.1.11). Genes: panD (JCM21531_2598, W4V8M6)
  L-aspartate + H(+) = beta-alanine + CO2 [RHEA:19497]

Sub-pathway: (R)-pantothenate from (R)-pantoate and beta-alanine
Step 1 of 1: pantoate--beta-alanine ligase (AMP-forming) (EC 6.3.2.1). Genes: panC (JCM21531_2600, W4V7E4)
  (R)-pantoate + beta-alanine + ATP = (R)-pantothenate + AMP + diphosphate + H(+) [RHEA:10912]

Pathway: (R)-pantothenate biosynthesis (cofactor biosynthesis) in Acetivibrio straminisolvens JCM 21531.
